RNA processing > organelle machinery > post-transcriptional gene expression regulation > plastidial mRNA chaperone (RLSB/BSF)
Olea europaea, MapMan bin assignment (PLAZA 5.0)

Identifier: 16.11.5.1
Parent bin: RNA processing > organelle machinery > post-transcriptional gene expression regulation

Genes assigned to this bin (2):
- Oeu046065.1
- Oeu061448.2
